A KEGG organism pathway
Organism: Roseovarius sp. AK1035 (Prokaryotes > Bacteria > Alphaproteobacteria > Roseovarius)
Projected from a reference pathway through KEGG orthologs, so not all of it need apply to this organism.

Reactions:
  Penicillin => 6-Aminopenicillanate. Penicillin + H2O <=> Carboxylate + 6-Aminopenicillanate (R02170, EC 3.5.1.11). Catalysed by penicillin G amidase: RAK1035_3512, RAK1035_4044.
  Penicillin => Penicilloic acid. Penicillin + H2O <=> Penicilloic acid (R06363, EC 3.5.2.6). Catalysed by beta-lactamase class A: RAK1035_2199.

This pathway is Penicillin and cephalosporin biosynthesis - Roseovarius sp. AK1035.
KEGG pathway rok00311
Class: Metabolism > Biosynthesis of other secondary metabolites

Penicillins (Penams) and cephalosporins (cephems) are beta-lactam antibiotics containing 6-aminopenicillanate (6-APA) and 7-aminocephalosporanate (7-ACA) nuclei, respectively. 6-APA and 7-ACA are key intermediates for a variety of semisynthetic penicillin and cephalosporin derivatives. Penicillins are produced only by fungi, while cephalosporins (including cephamycins) are produced by fungi and bacteria. Both antibiotics are synthesized from L-2-aminoadipate, L-cysteine and L-valine through a common pathway. It starts with the condensation of these three amino acids by the non-ribosomal peptide synthetase to form the tripeptide delta-(L-2-aminoadipyl)-L-cysteinyl-D-valine (ACV). The linear ACV tripeptide is then converted to bicyclic isopenicillin N by isopenicillin N synthase, in which the beta-lactam ring is formed. Isopenicillin N is the branch point of penicillin and cephalosporin pathways.
